Pathway: Novobiocin biosynthesis - Corynebacterium atypicum
KEGG pathway cax00401
Organism: Corynebacterium atypicum (Prokaryotes > Bacteria > Actinomycetota > Corynebacterium)
Genes are placed on KEGG's reference pathway by orthology. The organism may not use every step.
Class: Metabolism > Biosynthesis of other secondary metabolites

[Reactions]
- L-Tyrosine <=> 3-(4-Hydroxyphenyl)pyruvate. L-Tyrosine + 2-Oxoglutarate <=> 3-(4-Hydroxyphenyl)pyruvate + L-Glutamate (R00734, EC 2.6.1.9). Catalysed by histidinol-phosphate aminotransferase: CATYP_00485.
- Prephenate => 3-(4-Hydroxyphenyl)pyruvate. Prephenate + NAD+ <=> 3-(4-Hydroxyphenyl)pyruvate + CO2 + NADH + H+ (R01728, EC 1.3.1.12). Catalysed by prephenate dehydrogenase: CATYP_00515.
